Pathway: Ubiquitin mediated proteolysis - Entamoeba dispar
KEGG pathway edi04120
Organism: Entamoeba dispar (Eukaryotes > Protists > Amoebozoa > Entamoeba)
The steps and any description are KEGG's general ones. This genome's genes are matched to them by orthology.
Class: Genetic Information Processing > Folding, sorting and degradation

Protein ubiquitination plays an important role in eukaryotic cellular processes. It mainly functions as a signal for 26S proteasome dependent protein degradation. The addition of ubiquitin to proteins being degraded is performed by a reaction cascade consisting of three enzymes, named E1 (ubiquitin activating enzyme), E2 (ubiquitin conjugating enzyme), and E3 (ubiquitin ligase). Each E3 has specificity to its substrate, or proteins to be targeted by ubiquitination. Many E3s are discovered in eukaryotes and they are classified into four types: HECT type, U-box type, single RING-finger type, and multi-subunit RING-finger type. Multi-subunit RING-finger E3s are exemplified by cullin-Rbx E3s and APC/C. They consist of a RING-finger-containing subunit (RBX1 or RBX2) that functions to bind E2s, a scaffold-like cullin molecule, adaptor proteins, and a target recognizing subunit that binds substrates.

## Genes
- EDI_008980: 40S ribosomal protein S31 [K02977]
- EDI_010970: 40S ribosomal protein S31 [K02977]
- EDI_059960: ubiquitin-activating enzyme E1 [K03178; EC 6.2.1.45]
- EDI_070750: ubiquitin-activating enzyme E1 [K03178; EC 6.2.1.45]
- EDI_156110: ubiquitin-activating enzyme E1b [K10685; EC 6.2.1.45]
- EDI_295260: NEDD8-activating enzyme E1 catalytic subunit [K10686; EC 6.2.1.64]
- EDI_297290: ubiquitin-conjugating enzyme E2-17 kDa [K10573; EC 2.3.2.23]
- EDI_037070: ubiquitin-conjugating enzyme E2-17 kDa [K10573; EC 2.3.2.23]
- EDI_185830: ubiquitin-conjugating enzyme E2 D4 [K06689; EC 2.3.2.23]
- EDI_085450: ubiquitin-conjugating enzyme E2 D4 [K06689; EC 2.3.2.23]
- EDI_082630: ubiquitin-conjugating enzyme E2 G1 [K10575; EC 2.3.2.23]
- EDI_023910: ubiquitin-conjugating enzyme E2 G2 [K04555; EC 2.3.2.23]
- EDI_063520: SUMO-conjugating enzyme UBC9 [K10577]
- EDI_014030: SUMO-conjugating enzyme UBC9 [K10577]
- EDI_188590: ubiquitin-conjugating enzyme E2 [K04554; EC 2.3.2.23]
- EDI_327030: NEDD8-conjugating enzyme Ubc12 [K10579; EC 2.3.2.34]
- EDI_085680: ubiquitin-conjugating enzyme E2-17 kDa [K10580; EC 2.3.2.23]
- EDI_234540: ubiquitin-conjugating enzyme E2-17 kDa [K10580; EC 2.3.2.23]
- EDI_127170: ubiquitin-conjugating enzyme E2 [K02207; EC 2.3.2.23]
- EDI_317110: ubiquitination factor E4 [K10597; EC 2.3.2.27]
- EDI_272860: hypothetical protein [K10601; EC 2.3.2.27]
- EDI_254030: RING-box protein pip1 [K03868; EC 2.3.2.32]
- EDI_007960: cullin-1 [K03347]
- EDI_018360: glycoprotein FP21 precursor [K03094]
- EDI_159050: glycoprotein FP21 precursor [K03094]
- EDI_228910: glycoprotein FP21 precursor [K03094]
- EDI_018200: S-phase kinase-associated protein 1A [K03094]
- EDI_092930: transcription elongation factor B polypeptide [K03872]
- EDI_335130: cullin-4B [K10609]
- EDI_287870: DNA damage-binding protein [K10610]
- EDI_233940: WD repeat-containing protein slp1 [K03364]
- EDI_202260: hypothetical protein [K03348]
